Organism: Pontivivens ytuae. Proteins placed by automatic annotation (unreviewed entries).

Member: magnesium chelatase (EC 6.6.1.1). Genes: bchI (I0K15_00060, A0A7S9LS41)
  protoporphyrin IX + Mg(2+) + ATP + H2O = Mg-protoporphyrin IX + ADP + phosphate + 3 H(+) [RHEA:13961]
Member: chlorophyllide a reductase (EC 1.3.7.15). Genes: bchZ (I0K15_20930, A0A7S9QCU7)
  bacteriochlorophyllide a + 2 oxidized [2Fe-2S]-[ferredoxin] + ADP + phosphate = 3-acetyl-3-devinylchlorophyllide a + 2 reduced [2Fe-2S]-[ferredoxin] + ATP + H2O + H(+) [RHEA:48944]
  3-deacetyl-3-(1-hydroxyethyl)bacteriochlorophyllide a + 2 oxidized [2Fe-2S]-[ferredoxin] + ADP + phosphate = 3-devinyl-3-(1-hydroxyethyl)chlorophyllide a + 2 reduced [2Fe-2S]-[ferredoxin] + ATP + H2O + H(+) [RHEA:48948]
  3-deacetyl-3-vinylbacteriochlorophyllide a + 2 oxidized [2Fe-2S]-[ferredoxin] + ADP + phosphate = chlorophyllide a + 2 reduced [2Fe-2S]-[ferredoxin] + ATP + H2O + H(+) [RHEA:37051]

Pathway: bacteriochlorophyll biosynthesis (porphyrin-containing compound metabolism) in Pontivivens ytuae.
